EMBL GEMs Sulfurospirillum barnesii SES 3: Glycerophospholipid metabolism
Organism: Sulfurospirillum barnesii SES 3
109 reactions and 8 genes.
The model file names no subsystems; reactions are grouped by the subsystem or pathway that their identifiers have in BiGG, VMH, KEGG or MetaCyc, so a group may be only a fragment of its pathway.

reaction | equation | compartment | EC | gene rule | PMID
2-acyl-glycerophospho-ethanolamine acyltransferase (n-C12:0) | 2-Acyl-sn-glycero-3-phosphoethanolamine (n-C12:0) + ATP + Dodecanoate (n-C12:0) -> AMP + Phosphatidylethanolamine (didodecanoyl, n-C12:0) + Diphosphate | cytosol | - | WP_014770384.1 | -
2-acyl-glycerophospho-ethanolamine acyltransferase (n-C14:0) | 2-Acyl-sn-glycero-3-phosphoethanolamine (n-C14:0) + ATP + Tetradecanoate (n-C14:0) -> AMP + Phosphatidylethanolamine (ditetradecanoyl, n-C14:0) + Diphosphate | cytosol | - | WP_014770384.1 | -
2-acyl-glycerophospho-ethanolamine acyltransferase (n-C16:0) | 2-Acyl-sn-glycero-3-phosphoethanolamine (n-C16:0) + ATP + Hexadecanoate (n-C16:0) -> AMP + Phosphatidylethanolamine (dihexadecanoyl, n-C16:0) + Diphosphate | cytosol | 2.3.1.40 | WP_014770384.1 | -
2-acyl-glycerophospho-ethanolamine acyltransferase (n-C16:1) | 2-Acyl-sn-glycero-3-phosphoethanolamine (n-C16:1) + ATP + Hexadecenoate (n-C16:1) -> AMP + Phosphatidylethanolamine (dihexadec-9enoyl, n-C16:1) + Diphosphate | cytosol | - | WP_014770384.1 | -
2-acyl-glycerophospho-ethanolamine acyltransferase (n-C18:0) | 2-Acyl-sn-glycero-3-phosphoethanolamine (n-C18:0) + ATP + Octadecanoate (n-C18:0) -> AMP + Phosphatidylethanolamine (dioctadecanoyl, n-C18:0) + Diphosphate | cytosol | 2.3.1.40 | WP_014770384.1 | -
2-acyl-glycerophospho-ethanolamine acyltransferase (n-C18:1) | 2-Acyl-sn-glycero-3-phosphoethanolamine (n-C18:1) + ATP + Octadecenoate (n-C18:1) -> AMP + Phosphatidylethanolamine (dioctadec-11-enoyl, n-C18:1) + Diphosphate | cytosol | - | WP_014770384.1 | -
2-acyl-glycerophospho-glycerol acyltransferase (n-C12:0) | 2-Acyl-sn-glycero-3-phosphoglycerol (n-C12:0) + ATP + Dodecanoate (n-C12:0) -> AMP + Phosphatidylglycerol (didodecanoyl, n-C12:0) + Diphosphate | cytosol | - | WP_014770384.1 | -
2-acyl-glycerophospho-glycerol acyltransferase (n-C14:0) | 2-Acyl-sn-glycero-3-phosphoglycerol (n-C14:0) + ATP + Tetradecanoate (n-C14:0) -> AMP + Phosphatidylglycerol (ditetradecanoyl, n-C14:0) + Diphosphate | cytosol | - | WP_014770384.1 | -
2-acyl-glycerophospho-glycerol acyltransferase (n-C16:0) | 2-Acyl-sn-glycero-3-phosphoglycerol (n-C16:0) + ATP + Hexadecanoate (n-C16:0) -> AMP + Phosphatidylglycerol (dihexadecanoyl, n-C16:0) + Diphosphate | cytosol | - | WP_014770384.1 | -
2-acyl-glycerophospho-glycerol acyltransferase (n-C16:1) | 2-Acyl-sn-glycero-3-phosphoglycerol (n-C16:1) + ATP + Hexadecenoate (n-C16:1) -> AMP + Phosphatidylglycerol (dihexadec-9-enoyl, n-C16:1) + Diphosphate | cytosol | - | WP_014770384.1 | -
2-acyl-glycerophospho-glycerol acyltransferase (n-C18:0) | 2-Acyl-sn-glycero-3-phosphoglycerol (n-C18:0) + ATP + Octadecanoate (n-C18:0) -> AMP + Phosphatidylglycerol (dioctadecanoyl, n-C18:0) + Diphosphate | cytosol | - | WP_014770384.1 | -
2-acyl-glycerophospho-glycerol acyltransferase (n-C18:1) | 2-Acyl-sn-glycero-3-phosphoglycerol (n-C18:1) + ATP + Octadecenoate (n-C18:1) -> AMP + Phosphatidylglycerol (dioctadec-11-enoyl, n-C18:1) + Diphosphate | cytosol | - | WP_014770384.1 | -
Acyl-(acyl carrier protein):phosphate acyltransferase (C12:0) | Dodecanoyl-ACP (n-C12:0ACP) + H+ + Phosphate -> Acyl carrier protein + Dodecanoly-phosphate (n-C12:0) | cytosol | - | WP_014768456.1 | -
Acyl-phosphate:glycerol-3-phosphate acyltransferase (C12:0) | Dodecanoly-phosphate (n-C12:0) + Glycerol 3-phosphate -> 1-dodecanoyl-sn-glycerol 3-phosphate + H+ + Phosphate | cytosol | - | WP_014768464.1 | -
1-tetradecanoyl-sn-glycerol 3-phosphate O-acyltransferase (n-C12:0) | 1-dodecanoyl-sn-glycerol 3-phosphate + Dodecanoyl-ACP (n-C12:0ACP) -> Acyl carrier protein + 1,2-didodecanoyl-sn-glycerol 3-phosphate | cytosol | 2.3.1.51 | - | -
CDP-diacylglycerol synthetase (n-C12:0) | CTP + H+ + 1,2-didodecanoyl-sn-glycerol 3-phosphate -> CDP-1,2-didodecanoylglycerol + Diphosphate | cytosol | 2.7.7.41 | WP_014768468.1 | -
Phosphatidylglycerol synthase (n-C12:0) | CDP-1,2-didodecanoylglycerol + Glycerol 3-phosphate -> CMP + H+ + Phosphatidylglycerophosphate (didodecanoyl, n-C12:0) | cytosol | 2.7.8.5 | - | -
Phosphatidate phosphatase (n-C12:0) | H2O + 1,2-didodecanoyl-sn-glycerol 3-phosphate -> 1,2-Diacyl-sn-glycerol (didodecanoyl, n-C12:0) + Phosphate | cytosol | - | - | -
Diacylglycerol kinase (n-C12:0) | 1,2-Diacyl-sn-glycerol (didodecanoyl, n-C12:0) + ATP -> ADP + H+ + 1,2-didodecanoyl-sn-glycerol 3-phosphate | cytosol | - | WP_014768332.1 | -
Acyl-(acyl carrier protein):phosphate acyltransferase (C14:0) | H+ + Myristoyl-ACP (n-C14:0ACP) + Phosphate -> Acyl carrier protein + Tetradecanoyl-phosphate (n-C14:0) | cytosol | - | WP_014768456.1 | -
Acyl-phosphate:glycerol-3-phosphate acyltransferase (C14:0) | Glycerol 3-phosphate + Tetradecanoyl-phosphate (n-C14:0) -> 1-tetradecanoyl-sn-glycerol 3-phosphate + H+ + Phosphate | cytosol | - | WP_014768464.1 | -
1-tetradecanoyl-sn-glycerol 3-phosphate O-acyltransferase (n-C14:0) | 1-tetradecanoyl-sn-glycerol 3-phosphate + Myristoyl-ACP (n-C14:0ACP) -> Acyl carrier protein + 1,2-ditetradecanoyl-sn-glycerol 3-phosphate | cytosol | 2.3.1.51 | - | -
CDP-diacylglycerol synthetase (n-C14:0) | CTP + H+ + 1,2-ditetradecanoyl-sn-glycerol 3-phosphate -> CDP-1,2-ditetradecanoylglycerol + Diphosphate | cytosol | 2.7.7.41 | WP_014768468.1 | -
Phosphatidylglycerol synthase (n-C14:0) | CDP-1,2-ditetradecanoylglycerol + Glycerol 3-phosphate -> CMP + H+ + Phosphatidylglycerophosphate (ditetradecanoyl, n-C14:0) | cytosol | - | - | -
Phosphatidate phosphatase (n-C14:0) | H2O + 1,2-ditetradecanoyl-sn-glycerol 3-phosphate -> 1,2-Diacyl-sn-glycerol (ditetradecanoyl, n-C14:0) + Phosphate | cytosol | - | - | -
Diacylglycerol kinase (n-C14:0) | 1,2-Diacyl-sn-glycerol (ditetradecanoyl, n-C14:0) + ATP -> ADP + H+ + 1,2-ditetradecanoyl-sn-glycerol 3-phosphate | cytosol | - | WP_014768332.1 | -
Acyl-(acyl carrier protein):phosphate acyltransferase (C14:1) | H+ + Phosphate + Cis-tetradec-7-enoyl-[acyl-carrier protein] (n-C14:1) -> Acyl carrier protein + Tetradecanoyl-phosphate (n-C14:1) | cytosol | - | WP_014768456.1 | -
Acyl-phosphate:glycerol-3-phosphate acyltransferase (C14:1) | Glycerol 3-phosphate + Tetradecanoyl-phosphate (n-C14:1) -> 1-tetradec-7-enoyl-sn-glycerol 3-phosphate + H+ + Phosphate | cytosol | - | WP_014768464.1 | -
1-tetradec-7-enoyl-sn-glycerol 3-phosphate O-acyltransferase (n-C14:1) | 1-tetradec-7-enoyl-sn-glycerol 3-phosphate + Cis-tetradec-7-enoyl-[acyl-carrier protein] (n-C14:1) -> Acyl carrier protein + 1,2-ditetradec-7-enoyl-sn-glycerol 3-phosphate | cytosol | 2.3.1.51 | - | -
Phosphatidate phosphatase (n-C14:1) | H2O + 1,2-ditetradec-7-enoyl-sn-glycerol 3-phosphate -> 1,2-Diacyl-sn-glycerol (ditetradec-7-enoyl, n-C14:1) + Phosphate | cytosol | - | - | -
Diacylglycerol kinase (n-C14:1) | 1,2-Diacyl-sn-glycerol (ditetradec-7-enoyl, n-C14:1) + ATP -> ADP + H+ + 1,2-ditetradec-7-enoyl-sn-glycerol 3-phosphate | cytosol | - | WP_014768332.1 | -
Acyl-(acyl carrier protein):phosphate acyltransferase (C16:0) | H+ + Palmitoyl-ACP (n-C16:0ACP) + Phosphate -> Acyl carrier protein + Hexadecanoyl-phosphate (n-C16:0) | cytosol | - | WP_014768456.1 | -
Acyl-phosphate:glycerol-3-phosphate acyltransferase (C16:0) | Glycerol 3-phosphate + Hexadecanoyl-phosphate (n-C16:0) -> 1-hexadecanoyl-sn-glycerol 3-phosphate + H+ + Phosphate | cytosol | - | WP_014768464.1 | -
1-hexadecanoyl-sn-glycerol 3-phosphate O-acyltransferase (n-C16:0) | 1-hexadecanoyl-sn-glycerol 3-phosphate + Palmitoyl-ACP (n-C16:0ACP) -> Acyl carrier protein + 1,2-dihexadecanoyl-sn-glycerol 3-phosphate | cytosol | 2.3.1.51 | - | -
CDP-diacylglycerol synthetase (n-C16:0) | CTP + H+ + 1,2-dihexadecanoyl-sn-glycerol 3-phosphate -> CDP-1,2-dihexadecanoylglycerol + Diphosphate | cytosol | 2.7.7.41 | WP_014768468.1 | -
Phosphatidylglycerol synthase (n-C16:0) | CDP-1,2-dihexadecanoylglycerol + Glycerol 3-phosphate -> CMP + H+ + Phosphatidylglycerophosphate (dihexadecanoyl, n-C16:0) | cytosol | 2.7.8.5 | - | -
Phosphatidate phosphatase (n-C16:0) | H2O + 1,2-dihexadecanoyl-sn-glycerol 3-phosphate -> 1,2-Diacyl-sn-glycerol (dihexadecanoyl, n-C16:0) + Phosphate | cytosol | 3.1.3.4 | - | -
Diacylglycerol kinase (n-C16:0) | 1,2-Diacyl-sn-glycerol (dihexadecanoyl, n-C16:0) + ATP -> ADP + H+ + 1,2-dihexadecanoyl-sn-glycerol 3-phosphate | cytosol | 2.7.1.107 | WP_014768332.1 | -
Acyl-(acyl carrier protein):phosphate acyltransferase (C16:1) | H+ + Cis-hexadec-9-enoyl-[acyl-carrier protein] (n-C16:1) + Phosphate -> Acyl carrier protein + Hexadecanoyl-phosphate (n-C16:1) | cytosol | - | WP_014768456.1 | -
Acyl-phosphate:glycerol-3-phosphate acyltransferase (C16:1) | Glycerol 3-phosphate + Hexadecanoyl-phosphate (n-C16:1) -> 1-hexadec-9-enoyl-sn-glycerol 3-phosphate + H+ + Phosphate | cytosol | - | WP_014768464.1 | -
1-hexadec-7-enoyl-sn-glycerol 3-phosphate O-acyltransferase (n-C16:1) | 1-hexadec-9-enoyl-sn-glycerol 3-phosphate + Cis-hexadec-9-enoyl-[acyl-carrier protein] (n-C16:1) -> Acyl carrier protein + 1,2-dihexadec-9-enoyl-sn-glycerol 3-phosphate | cytosol | 2.3.1.51 | - | -
CDP-diacylglycerol synthetase (n-C16:1) | CTP + H+ + 1,2-dihexadec-9-enoyl-sn-glycerol 3-phosphate -> CDP-1,2-dihexadec-9-enoylglycerol + Diphosphate | cytosol | 2.7.7.41 | WP_014768468.1 | -
Phosphatidylglycerol synthase (n-C16:1) | CDP-1,2-dihexadec-9-enoylglycerol + Glycerol 3-phosphate -> CMP + H+ + Phosphatidylglycerophosphate (dihexadec-9-enoyl, n-C16:1) | cytosol | 2.7.8.5 | - | -
Phosphatidylserine syntase (n-C16:1) | CDP-1,2-dihexadec-9-enoylglycerol + L-Serine -> CMP + H+ + Phosphatidylserine (dihexadec-9-enoyl, n-C16:1) | cytosol | 2.7.8.8 | - | -
Phosphatidylserine decarboxylase (n-C16:1) | H+ + Phosphatidylserine (dihexadec-9-enoyl, n-C16:1) -> CO2 + Phosphatidylethanolamine (dihexadec-9enoyl, n-C16:1) | cytosol | 4.1.1.65 | - | -
Acyl-(acyl carrier protein):phosphate acyltransferase (C18:0) | H+ + Octadecanoyl-ACP (n-C18:0ACP) + Phosphate -> Acyl carrier protein + Octadecanoyl-phosphate (n-C18:0) | cytosol | - | WP_014768456.1 | -
Acyl-phosphate:glycerol-3-phosphate acyltransferase (C18:0) | Glycerol 3-phosphate + Octadecanoyl-phosphate (n-C18:0) -> 1-octadecanoyl-sn-glycerol 3-phosphate + H+ + Phosphate | cytosol | - | WP_014768464.1 | -
1-octadecanoyl-sn-glycerol 3-phosphate O-acyltransferase (n-C18:0) | 1-octadecanoyl-sn-glycerol 3-phosphate + Octadecanoyl-ACP (n-C18:0ACP) -> Acyl carrier protein + 1,2-dioctadecanoyl-sn-glycerol 3-phosphate | cytosol | 2.3.1.51 | - | -
CDP-diacylglycerol synthetase (n-C18:0) | CTP + H+ + 1,2-dioctadecanoyl-sn-glycerol 3-phosphate -> CDP-1,2-dioctadecanoylglycerol + Diphosphate | cytosol | 2.7.7.41 | WP_014768468.1 | -
Phosphatidylglycerol synthase (n-C18:0) | CDP-1,2-dioctadecanoylglycerol + Glycerol 3-phosphate -> CMP + H+ + Phosphatidylglycerophosphate (dioctadecanoyl, n-C18:0) | cytosol | 2.7.8.5 | - | -
Acyl-(acyl carrier protein):phosphate acyltransferase (C18:1) | H+ + Cis-octadec-11-enoyl-[acyl-carrier protein] (n-C18:1) + Phosphate -> Acyl carrier protein + Octadecanoyl-phosphate (n-C18:1) | cytosol | - | WP_014768456.1 | -
Acyl-phosphate:glycerol-3-phosphate acyltransferase (C18:1) | Glycerol 3-phosphate + Octadecanoyl-phosphate (n-C18:1) -> 1-octadec-11-enoyl-sn-glycerol 3-phosphate + H+ + Phosphate | cytosol | - | WP_014768464.1 | -
1-octadec-7-enoyl-sn-glycerol 3-phosphate O-acyltransferase (n-C18:1) | 1-octadec-11-enoyl-sn-glycerol 3-phosphate + Cis-octadec-11-enoyl-[acyl-carrier protein] (n-C18:1) -> Acyl carrier protein + 1,2-dioctadec-11-enoyl-sn-glycerol 3-phosphate | cytosol | 2.3.1.51 | - | -
CDP-diacylglycerol synthetase (n-C18:1) | CTP + H+ + 1,2-dioctadec-11-enoyl-sn-glycerol 3-phosphate -> CDP-1,2-dioctadec-11-enoylglycerol + Diphosphate | cytosol | 2.7.7.41 | WP_014768468.1 | -
Phosphatidylglycerol synthase (n-C18:1) | CDP-1,2-dioctadec-11-enoylglycerol + Glycerol 3-phosphate -> CMP + H+ + Phosphatidylglycerophosphate (dioctadec-11-enoyl, n-C18:1) | cytosol | 2.7.8.5 | - | -
Phosphatidylserine syntase (n-C18:1) | CDP-1,2-dioctadec-11-enoylglycerol + L-Serine -> CMP + H+ + Phosphatidylserine (dioctadec-11-enoyl, n-C18:1) | cytosol | 2.7.8.8 | - | -
Phosphatidylserine decarboxylase (n-C18:1) | H+ + Phosphatidylserine (dioctadec-11-enoyl, n-C18:1) -> CO2 + Phosphatidylethanolamine (dioctadec-11-enoyl, n-C18:1) | cytosol | 4.1.1.65 | - | -
Diacylglycerol kinase (n-C16:1) | 1,2-Diacyl-sn-glycerol (dihexadec-9-enoyl, n-C16:1) + ATP -> ADP + H+ + 1,2-dihexadec-9-enoyl-sn-glycerol 3-phosphate | cytosol | - | WP_014768332.1 | -
Diacylglycerol kinase (n-C18:1) | 1,2-Diacyl-sn-glycerol (dioctadec-11-enoyl, n-C18:1) + ATP -> ADP + H+ + 1,2-dioctadec-11-enoyl-sn-glycerol 3-phosphate | cytosol | - | WP_014768332.1 | -
Glycerophosphodiester phosphodiesterase (Glycerophosphoethanolamine) | Sn-Glycero-3-phosphoethanolamine + H2O -> Ethanolamine + Glycerol 3-phosphate + H+ | cytosol | 3.1.4.46 | WP_014768252.1 | -
Glycerol-3-phosphate dehydrogenase (NAD) | Glycerol 3-phosphate + Nicotinamide adenine dinucleotide <-> Dihydroxyacetone phosphate + H+ + Nicotinamide adenine dinucleotide - reduced | cytosol | 1.1.1.94 | WP_014769306.1 | -
Lysophospholipase L2 (2-acylglycerophosphotidate, n-C14:1) | 2-tetradec-7-enoyl-sn-glycerol 3-phosphate + H2O -> Glycerol 3-phosphate + 2 H+ + Tetradecenoate (n-C14:1) | cytosol | 3.1.1.5 | - | -
2-acyl-glycerophospho-ethanolamine acyltransferase (n-C14:1) | 2-Acyl-sn-glycero-3-phosphoethanolamine (n-C14:1) + ATP + Tetradecenoate (n-C14:1) -> AMP + Phosphatidylethanolamine (ditetradec-7-enoyl, n-C14:1) + Diphosphate | cytosol | - | WP_014770384.1 | -
2-acyl-glycerophospho-glycerol acyltransferase (n-C14:1) | 2-Acyl-sn-glycero-3-phosphoglycerol (n-C14:1) + ATP + Tetradecenoate (n-C14:1) -> AMP + Phosphatidylglycerol (ditetradec-7-enoyl, n-C14:1) + Diphosphate | cytosol | - | WP_014770384.1 | -
Phosphatidylglycerol phosphate phosphatase (periplasm, n-C14:0) | H2O + Phosphatidylglycerophosphate (didodecanoyl, n-C12:0) -> Phosphatidylglycerol (didodecanoyl, n-C12:0) + Phosphate | periplasm | 3.1.3.27 | - | -
Phospholipase A1 (phosphatidylglycerol, n-C12:0) (periplasm) | H2O + Phosphatidylglycerol (didodecanoyl, n-C12:0) -> 2-Acyl-sn-glycero-3-phosphoglycerol (n-C12:0) + Dodecanoate (n-C12:0) + H+ | periplasm | - | WP_014770657.1 | -
Phospholipase A2 (phosphatidylglycerol, n-C12:0) (periplasm) | H2O + Phosphatidylglycerol (didodecanoyl, n-C12:0) -> 1-Acyl-sn-glycero-3-phosphoglycerol (n-C12:0) + Dodecanoate (n-C12:0) + H+ | periplasm | - | WP_014770657.1 | -
Lysophospholipase L1 (2-acylglycerophosphoglycerol, n-C12:0) (periplasm) | 1-Acyl-sn-glycero-3-phosphoglycerol (n-C12:0) + H2O -> Dodecanoate (n-C12:0) + Glycerophosphoglycerol + H+ | periplasm | - | - | -
Phosphatidylglycerol phosphate phosphatase (periplasm, n-C14:0) | H2O + Phosphatidylglycerophosphate (ditetradecanoyl, n-C14:0) -> Phosphatidylglycerol (ditetradecanoyl, n-C14:0) + Phosphate | periplasm | - | - | -
Phospholipase A1 (phosphatidylglycerol, n-C14:0) (periplasm) | H2O + Phosphatidylglycerol (ditetradecanoyl, n-C14:0) -> 2-Acyl-sn-glycero-3-phosphoglycerol (n-C14:0) + H+ + Tetradecanoate (n-C14:0) | periplasm | - | WP_014770657.1 | -
Phospholipase A2 (phosphatidylglycerol, n-C14:0) (periplasm) | H2O + Phosphatidylglycerol (ditetradecanoyl, n-C14:0) -> 1-Acyl-sn-glycero-3-phosphoglycerol (n-C14:0) + H+ + Tetradecanoate (n-C14:0) | periplasm | - | WP_014770657.1 | -
Lysophospholipase L1 (2-acylglycerophosphoglycerol, n-C14:0) (periplasm) | 1-Acyl-sn-glycero-3-phosphoglycerol (n-C14:0) + H2O -> Glycerophosphoglycerol + H+ + Tetradecanoate (n-C14:0) | periplasm | - | - | -
Phosphatidylglycerol phosphate phosphatase (periplasm, n-C16:0) | H2O + Phosphatidylglycerophosphate (dihexadecanoyl, n-C16:0) -> Phosphatidylglycerol (dihexadecanoyl, n-C16:0) + Phosphate | periplasm | 3.1.3.27 | - | -
Phospholipase A1 (phosphatidylglycerol, n-C16:0) (periplasm) | H2O + Phosphatidylglycerol (dihexadecanoyl, n-C16:0) -> 2-Acyl-sn-glycero-3-phosphoglycerol (n-C16:0) + H+ + Hexadecanoate (n-C16:0) | periplasm | - | WP_014770657.1 | -
Phospholipase A2 (phosphatidylglycerol, n-C16:0) (periplasm) | H2O + Phosphatidylglycerol (dihexadecanoyl, n-C16:0) -> 1-Acyl-sn-glycero-3-phosphoglycerol (n-C16:0) + H+ + Hexadecanoate (n-C16:0) | periplasm | - | WP_014770657.1 | -
Lysophospholipase L1 (2-acylglycerophosphoglycerol, n-C16:0) (periplasm) | 1-Acyl-sn-glycero-3-phosphoglycerol (n-C16:0) + H2O -> Glycerophosphoglycerol + H+ + Hexadecanoate (n-C16:0) | periplasm | - | - | -
Phosphatidylglycerol phosphate phosphatase (periplasm, n-C16:1) | H2O + Phosphatidylglycerophosphate (dihexadec-9-enoyl, n-C16:1) -> Phosphatidylglycerol (dihexadec-9-enoyl, n-C16:1) + Phosphate | periplasm | 3.1.3.27 | - | -
Phospholipase A1 (phosphatidylglycerol, n-C16:1) (periplasm) | H2O + Phosphatidylglycerol (dihexadec-9-enoyl, n-C16:1) -> 2-Acyl-sn-glycero-3-phosphoglycerol (n-C16:1) + H+ + Hexadecenoate (n-C16:1) | periplasm | - | WP_014770657.1 | -
Phospholipase A2 (phosphatidylglycerol, n-C16:1) (periplasm) | H2O + Phosphatidylglycerol (dihexadec-9-enoyl, n-C16:1) -> 1-Acyl-sn-glycero-3-phosphoglycerol (n-C16:1) + H+ + Hexadecenoate (n-C16:1) | periplasm | - | WP_014770657.1 | -
Lysophospholipase L1 (2-acylglycerophosphoglycerol, n-C16:1) (periplasm) | 1-Acyl-sn-glycero-3-phosphoglycerol (n-C16:1) + H2O -> Glycerophosphoglycerol + H+ + Hexadecenoate (n-C16:1) | periplasm | - | - | -
Phosphatidylglycerol phosphate phosphatase (periplasm, n-C18:0) | H2O + Phosphatidylglycerophosphate (dioctadecanoyl, n-C18:0) -> Phosphatidylglycerol (dioctadecanoyl, n-C18:0) + Phosphate | periplasm | 3.1.3.27 | - | -
Phospholipase A1 (phosphatidylglycerol, n-C18:0) (periplasm) | H2O + Phosphatidylglycerol (dioctadecanoyl, n-C18:0) -> 2-Acyl-sn-glycero-3-phosphoglycerol (n-C18:0) + H+ + Octadecanoate (n-C18:0) | periplasm | - | WP_014770657.1 | -
Phospholipase A2 (phosphatidylglycerol, n-C18:0) (periplasm) | H2O + Phosphatidylglycerol (dioctadecanoyl, n-C18:0) -> 1-Acyl-sn-glycero-3-phosphoglycerol (n-C18:0) + H+ + Octadecanoate (n-C18:0) | periplasm | - | WP_014770657.1 | -
Lysophospholipase L1 (2-acylglycerophosphoglycerol, n-C18:0) (periplasm) | 1-Acyl-sn-glycero-3-phosphoglycerol (n-C18:0) + H2O -> Glycerophosphoglycerol + H+ + Octadecanoate (n-C18:0) | periplasm | - | - | -
Phosphatidylglycerol phosphate phosphatase (periplasm, n-C18:1) | H2O + Phosphatidylglycerophosphate (dioctadec-11-enoyl, n-C18:1) -> Phosphatidylglycerol (dioctadec-11-enoyl, n-C18:1) + Phosphate | periplasm | 3.1.3.27 | - | -
Phospholipase A1 (phosphatidylglycerol, n-C18:1) (periplasm) | H2O + Phosphatidylglycerol (dioctadec-11-enoyl, n-C18:1) -> 2-Acyl-sn-glycero-3-phosphoglycerol (n-C18:1) + H+ + Octadecenoate (n-C18:1) | periplasm | - | WP_014770657.1 | -
Phospholipase A2 (phosphatidylglycerol, n-C18:1) (periplasm) | H2O + Phosphatidylglycerol (dioctadec-11-enoyl, n-C18:1) -> 1-Acyl-sn-glycero-3-phosphoglycerol (n-C18:1) + H+ + Octadecenoate (n-C18:1) | periplasm | - | WP_014770657.1 | -
Lysophospholipase L1 (2-acylglycerophosphoglycerol, n-C18:1) (periplasm) | 1-Acyl-sn-glycero-3-phosphoglycerol (n-C18:1) + H2O -> Glycerophosphoglycerol + H+ + Octadecenoate (n-C18:1) | periplasm | - | - | -
Phospholipase A1 (phosphatidate, n-C14:1) (periplasm) | H2O + 1,2-ditetradec-7-enoyl-sn-glycerol 3-phosphate -> 2-tetradec-7-enoyl-sn-glycerol 3-phosphate + Tetradecenoate (n-C14:1) | periplasm | 3.1.1.32 | WP_014770657.1 | -
Phospholipase A1 (phosphatidylethanolamine, n-C12:0) (periplasm) | H2O + Phosphatidylethanolamine (didodecanoyl, n-C12:0) -> 2-Acyl-sn-glycero-3-phosphoethanolamine (n-C12:0) + Dodecanoate (n-C12:0) + H+ | periplasm | - | WP_014770657.1 | -
Phospholipase A1 (phosphatidylethanolamine, n-C14:0) (periplasm) | H2O + Phosphatidylethanolamine (ditetradecanoyl, n-C14:0) -> 2-Acyl-sn-glycero-3-phosphoethanolamine (n-C14:0) + H+ + Tetradecanoate (n-C14:0) | periplasm | - | WP_014770657.1 | -
Phospholipase A1 (phosphatidylethanolamine, n-C14:1) (periplasm) | H2O + Phosphatidylethanolamine (ditetradec-7-enoyl, n-C14:1) -> 2-Acyl-sn-glycero-3-phosphoethanolamine (n-C14:1) + H+ + Tetradecenoate (n-C14:1) | periplasm | - | WP_014770657.1 | -
Phospholipase A1 (phosphatidylethanolamine, n-C16:0) (periplasm) | H2O + Phosphatidylethanolamine (dihexadecanoyl, n-C16:0) -> 2-Acyl-sn-glycero-3-phosphoethanolamine (n-C16:0) + H+ + Hexadecanoate (n-C16:0) | periplasm | 3.1.1.32 | WP_014770657.1 | -
Phospholipase A1 (phosphatidylethanolamine, n-C16:1) (periplasm) | H2O + Phosphatidylethanolamine (dihexadec-9enoyl, n-C16:1) -> 2-Acyl-sn-glycero-3-phosphoethanolamine (n-C16:1) + H+ + Hexadecenoate (n-C16:1) | periplasm | - | WP_014770657.1 | -
Phospholipase A1 (phosphatidylethanolamine, n-C18:0) (periplasm) | H2O + Phosphatidylethanolamine (dioctadecanoyl, n-C18:0) -> 2-Acyl-sn-glycero-3-phosphoethanolamine (n-C18:0) + H+ + Octadecanoate (n-C18:0) | periplasm | 3.1.1.32 | WP_014770657.1 | -
Phospholipase A1 (phosphatidylethanolamine, n-C18:1) (periplasm) | H2O + Phosphatidylethanolamine (dioctadec-11-enoyl, n-C18:1) -> 2-Acyl-sn-glycero-3-phosphoethanolamine (n-C18:1) + H+ + Octadecenoate (n-C18:1) | periplasm | - | WP_014770657.1 | -
Phospholipase A1 (phosphatidylglycerol, n-C14:1) (periplasm) | H2O + Phosphatidylglycerol (ditetradec-7-enoyl, n-C14:1) -> 2-Acyl-sn-glycero-3-phosphoglycerol (n-C14:1) + H+ + Tetradecenoate (n-C14:1) | periplasm | - | WP_014770657.1 | -
Phospholipase A2 (phosphatidate, n-C12:0) (periplasm) | H2O + 1,2-didodecanoyl-sn-glycerol 3-phosphate -> 1-dodecanoyl-sn-glycerol 3-phosphate + Dodecanoate (n-C12:0) + H+ | periplasm | 3.1.1.4 | WP_014770657.1 | -
Lysophospholipase L1 (2-acylglycerophosphotidate, n-C12:0) (periplasm) | 1-dodecanoyl-sn-glycerol 3-phosphate + H2O -> Dodecanoate (n-C12:0) + Glycerol 3-phosphate + H+ | periplasm | 3.1.1.5 | - | -
Phospholipase A2 (phosphatidate, n-C14:0) (periplasm) | H2O + 1,2-ditetradecanoyl-sn-glycerol 3-phosphate -> 1-tetradecanoyl-sn-glycerol 3-phosphate + H+ + Tetradecanoate (n-C14:0) | periplasm | 3.1.1.4 | WP_014770657.1 | -
Lysophospholipase L1 (2-acylglycerophosphotidate, n-C14:0) (periplasm) | 1-tetradecanoyl-sn-glycerol 3-phosphate + H2O -> Glycerol 3-phosphate + H+ + Tetradecanoate (n-C14:0) | periplasm | 3.1.1.5 | - | -
Phospholipase A2 (phosphatidate, n-C16:0) (periplasm) | H2O + 1,2-dihexadecanoyl-sn-glycerol 3-phosphate -> 1-hexadecanoyl-sn-glycerol 3-phosphate + H+ + Hexadecanoate (n-C16:0) | periplasm | 3.1.1.4 | WP_014770657.1 | -
Lysophospholipase L1 (2-acylglycerophosphotidate, n-C16:0) (periplasm) | 1-hexadecanoyl-sn-glycerol 3-phosphate + H2O -> Glycerol 3-phosphate + H+ + Hexadecanoate (n-C16:0) | periplasm | 3.1.1.5 | - | -
Phospholipase A2 (phosphatidate, n-C16:1) (periplasm) | H2O + 1,2-dihexadec-9-enoyl-sn-glycerol 3-phosphate -> 1-hexadec-9-enoyl-sn-glycerol 3-phosphate + H+ + Hexadecenoate (n-C16:1) | periplasm | - | WP_014770657.1 | -
Lysophospholipase L1 (2-acylglycerophosphotidate, n-C16:1) (periplasm) | 1-hexadec-9-enoyl-sn-glycerol 3-phosphate + H2O -> Glycerol 3-phosphate + H+ + Hexadecenoate (n-C16:1) | periplasm | - | - | -
Phospholipase A2 (phosphatidate, n-C18:0) (periplasm) | H2O + 1,2-dioctadecanoyl-sn-glycerol 3-phosphate -> 1-octadecanoyl-sn-glycerol 3-phosphate + H+ + Octadecanoate (n-C18:0) | periplasm | 3.1.1.4 | WP_014770657.1 | -
Lysophospholipase L1 (2-acylglycerophosphotidate, n-C18:0) (periplasm) | 1-octadecanoyl-sn-glycerol 3-phosphate + H2O -> Glycerol 3-phosphate + H+ + Octadecanoate (n-C18:0) | periplasm | 3.1.1.5 | - | -
Phospholipase A2 (phosphatidate, n-C18:1) (periplasm) | H2O + 1,2-dioctadec-11-enoyl-sn-glycerol 3-phosphate -> 1-octadec-11-enoyl-sn-glycerol 3-phosphate + H+ + Octadecenoate (n-C18:1) | periplasm | - | WP_014770657.1 | -
Lysophospholipase L1 (2-acylglycerophosphotidate, n-C18:1) (periplasm) | 1-octadec-11-enoyl-sn-glycerol 3-phosphate + H2O -> Glycerol 3-phosphate + H+ + Octadecenoate (n-C18:1) | periplasm | - | - | -

Genes: WP_014770384.1, WP_014768456.1, WP_014768464.1, WP_014768332.1, WP_014768468.1, WP_014769306.1, WP_014768252.1, WP_014770657.1